# RNA processing > RNA 5'-end capping

Organism: Dioscorea dumetorum
Source: MapMan bin assignment (PLAZA 5.0)

RNA processing > RNA 5'-end capping > mRNA capping enzyme (2):
DDU407G0255, DDU556G0309

RNA processing > RNA 5'-end capping > mRNA cap methyltransferase (3):
- DDU274G0312
- DDU565G0421
- DDU866G0043

RNA processing > RNA 5'-end capping > CBP80-CBP20 mRNA Cap-Binding complex (CBC) (2):
DDU556G0461, DDU524G0266

Identifier: 16.1
Parent bin: RNA processing
Child terms with annotated genes: RNA processing > RNA 5'-end capping > mRNA capping enzyme (2); RNA processing > RNA 5'-end capping > mRNA cap methyltransferase (3); RNA processing > RNA 5'-end capping > CBP80-CBP20 mRNA Cap-Binding complex (CBC) (2)
